# One carbon pool by folate - Rhodococcus qingshengii
KEGG pathway rqi00670
Organism: Rhodococcus qingshengii (Prokaryotes > Bacteria > Actinomycetota > Rhodococcus)
The steps and any description are KEGG's general ones. This genome's genes are matched to them by orthology.
Class: Metabolism > Metabolism of cofactors and vitamins

C1-unit interconversion, prokaryotes (module M00140, partly present):
1. Tetrahydrofolate <=> 5,10-Methylenetetrahydrofolate. 5,10-Methylenetetrahydrofolate + Glycine + H2O <=> Tetrahydrofolate + L-Serine (R00945, EC 2.1.2.1). Catalysed by glycine hydroxymethyltransferase: C1M55_19425, C1M55_20975.
2. 5,10-Methylenetetrahydrofolate <=> 5,10-Methenyltetrahydrofolate. 5,10-Methylenetetrahydrofolate + NADP+ <=> 5,10-Methenyltetrahydrofolate + NADPH (R01220, EC 1.5.1.5). Catalysed by methylenetetrahydrofolate dehydrogenase (NADP+) / methenyltetrahydrofolate cyclohydrolase: C1M55_10095, C1M55_16640, C1M55_31140.
3. 5,10-Methenyltetrahydrofolate <=> 10-Formyltetrahydrofolate. 5,10-Methenyltetrahydrofolate + H2O <=> 10-Formyltetrahydrofolate + H+ (R01655, EC 3.5.4.9). Catalysed by methylenetetrahydrofolate dehydrogenase (NADP+) / methenyltetrahydrofolate cyclohydrolase: C1M55_10095, C1M55_16640, C1M55_31140.
4. 10-Formyltetrahydrofolate <=> Tetrahydrofolate. Reaction R00943. No gene is listed for this step.

Further reactions:
- 5-Methyltetrahydrofolate <=> Tetrahydrofolate. 5-Methyltetrahydrofolate + L-Homocysteine <=> Tetrahydrofolate + L-Methionine (R00946, EC 2.1.1.13). Catalysed by 5-methyltetrahydrofolate--homocysteine methyltransferase: metH (C1M55_15895).
- Tetrahydrofolate <=> 5,10-Methylenetetrahydrofolate. [Protein]-S8-aminomethyldihydrolipoyllysine + Tetrahydrofolate <=> Dihydrolipoylprotein + 5,10-Methylenetetrahydrofolate + Ammonia (R04125, EC 2.1.2.10). Catalysed by glycine cleavage system T protein (aminomethyltransferase): gcvT (C1M55_17795).
- 5,10-Methylenetetrahydrofolate <=> Dihydrofolate. dUMP + 5,10-Methylenetetrahydrofolate <=> Dihydrofolate + dTMP (R02101, EC 2.1.1.45). Catalysed by thymidylate synthase: C1M55_22470.
- Dihydrofolate <=> Tetrahydrofolate. Tetrahydrofolate + NAD+ <=> Dihydrofolate + NADH + H+ (R00936, EC 1.5.1.3). Catalysed by dihydrofolate reductase: C1M55_22475.
- Dihydrofolate <=> Tetrahydrofolate. Tetrahydrofolate + NADP+ <=> Dihydrofolate + NADPH + H+ (R00939, EC 1.5.1.3). Catalysed by dihydrofolate reductase: C1M55_22475.
- 5,10-Methylenetetrahydrofolate <=> Tetrahydrofolate. 5,10-Methylenetetrahydrofolate + dUMP + NADPH + H+ <=> Tetrahydrofolate + dTMP + NADP+ (R06613, EC 2.1.1.148). Catalysed by thymidylate synthase (FAD): thyX (C1M55_13795).
- 5,10-Methylenetetrahydrofolate => 5-Methyltetrahydrofolate. 5-Methyltetrahydrofolate + NAD+ <=> 5,10-Methylenetetrahydrofolate + NADH + H+ (R07168, EC 1.5.1.54). Catalysed by methylenetetrahydrofolate reductase (NADH): C1M55_17575.
- 5,10-Methenyltetrahydrofolate => Folinic acid. Folinic acid <=> 5,10-Methenyltetrahydrofolate + H2O (R02300, EC 2.1.2.10). Catalysed by glycine cleavage system T protein (aminomethyltransferase): gcvT.
- Folinic acid => 5,10-Methenyltetrahydrofolate. ATP + Folinic acid + H+ <=> ADP + Orthophosphate + 5,10-Methenyltetrahydrofolate (R02301, EC 6.3.3.2). Catalysed by 5-formyltetrahydrofolate cyclo-ligase: C1M55_22120.
- 5,10-Methenyltetrahydrofolate => Tetrahydrofolate. 5'-Phosphoribosylglycinamide + 5,10-Methenyltetrahydrofolate + H2O <=> 5'-Phosphoribosyl-N-formylglycinamide + Tetrahydrofolate (R04326, EC 2.1.2.2). Catalysed by phosphoribosylglycinamide formyltransferase 1: C1M55_22285.
- 10-Formyltetrahydrofolate => Tetrahydrofolate. 10-Formyltetrahydrofolate + H2O <=> Formate + Tetrahydrofolate (R00944, EC 3.5.1.10). Catalysed by formyltetrahydrofolate deformylase: purU (C1M55_08070).
- 10-Formyltetrahydrofolate => Tetrahydrofolate. L-Methionyl-tRNA + 10-Formyltetrahydrofolate <=> Tetrahydrofolate + N-Formylmethionyl-tRNA (R03940, EC 2.1.2.9). Catalysed by methionyl-tRNA formyltransferase: C1M55_15030, C1M55_04825.
- 10-Formyltetrahydrofolate <=> Tetrahydrofolate. 10-Formyltetrahydrofolate + 5'-Phosphoribosylglycinamide <=> Tetrahydrofolate + 5'-Phosphoribosyl-N-formylglycinamide (R04325, EC 2.1.2.2). Catalysed by phosphoribosylglycinamide formyltransferase 1: C1M55_22285.
- 10-Formyltetrahydrofolate <=> Tetrahydrofolate. 10-Formyltetrahydrofolate + 1-(5'-Phosphoribosyl)-5-amino-4-imidazolecarboxamide <=> Tetrahydrofolate + 1-(5'-Phosphoribosyl)-5-formamido-4-imidazolecarboxamide (R04560, EC 2.1.2.3). Catalysed by phosphoribosylaminoimidazolecarboxamide formyltransferase / IMP cyclohydrolase: purH (C1M55_22280).
- Folate => Tetrahydrofolate. Tetrahydrofolate + 2 NAD+ <=> Folate + 2 NADH + 2 H+ (R00937, EC 1.5.1.3). Catalysed by dihydrofolate reductase: C1M55_22475.
- Folate => Tetrahydrofolate. Tetrahydrofolate + 2 NADP+ <=> Folate + 2 NADPH + 2 H+ (R00940, EC 1.5.1.3). Catalysed by dihydrofolate reductase: C1M55_22475.
- Folate <=> Dihydrofolate. Dihydrofolate + NAD+ <=> Folate + NADH + H+ (R02235, EC 1.5.1.3). Catalysed by dihydrofolate reductase: C1M55_22475.
- Folate <=> Dihydrofolate. Dihydrofolate + NADP+ <=> Folate + NADPH + H+ (R02236, EC 1.5.1.3). Catalysed by dihydrofolate reductase: C1M55_22475.

Modules complete in this genome:
- Tetrahydrofolate biosynthesis, GTP => THF (M00126)
- Methionine degradation (M00035)
- Cysteine biosynthesis, homocysteine + serine => cysteine (M00338)
- Glycine cleavage system (M00621)
